Organism: Hymenobacter persicinus. Proteins placed by automatic annotation (unreviewed entries).

Sub-pathway: adenosylcobalamin from cob(II)yrinate a,c-diamide
Step 2 of 7: corrinoid adenosyltransferase (EC 2.5.1.17). Genes: EWM57_09630 (A0A4Q5LDS6)
  2 cob(II)alamin + reduced [electron-transfer flavoprotein] + 2 ATP = 2 adenosylcob(III)alamin + 2 triphosphate + oxidized [electron-transfer flavoprotein] + 3 H(+) [RHEA:28671]
  2 cob(II)yrinate a,c diamide + reduced [electron-transfer flavoprotein] + 2 ATP = 2 adenosylcob(III)yrinate a,c-diamide + 2 triphosphate + oxidized [electron-transfer flavoprotein] + 3 H(+) [RHEA:11528]

Pathway: adenosylcobalamin biosynthesis (cofactor biosynthesis) in Hymenobacter persicinus.
